Chromatin organisation > post-translational histone modification > histone acetylation > NuA4 histone acetyltransferase complex > Piccolo module > component EPL1
Solanum lycopersicum, MapMan bin assignment (PLAZA 5.0)

Identifier: 12.3.1.1.1.1
Parent bin: Chromatin organisation > post-translational histone modification > histone acetylation > NuA4 histone acetyltransferase complex > Piccolo module

Genes assigned to this bin (2):
- LOC101253542 (uncharacterized LOC101253542)
- LOC101258428 (uncharacterized LOC101258428)
